UMP biosynthesis via de novo pathway in Bifidobacterium breve DSM 20213 = JCM 1192

Class: Pyrimidine metabolism. Proteins placed by automatic annotation (unreviewed entries).

Sub-pathway: (S)-dihydroorotate from bicarbonate
Step 1 of 3: carbamoyl-phosphate synthase (glutamine-hydrolyzing) (EC 6.3.5.5); glutaminase (EC 3.5.1.2). Genes: carA (BIFBRE_03567, D4BNB8)
  hydrogencarbonate + L-glutamine + 2 ATP + H2O = carbamoyl phosphate + L-glutamate + 2 ADP + phosphate + 2 H(+) [RHEA:18633]
  L-glutamine + H2O = L-glutamate + NH4(+) [RHEA:15889]
Step 1 of 3: carbamoyl-phosphate synthase (glutamine-hydrolyzing) (EC 6.3.5.5); carbamoyl-phosphate synthase (ammonia) (EC 6.3.4.16). Genes: carB (BIFBRE_03568, D4BNB9)
  hydrogencarbonate + L-glutamine + 2 ATP + H2O = carbamoyl phosphate + L-glutamate + 2 ADP + phosphate + 2 H(+) [RHEA:18633]
  hydrogencarbonate + NH4(+) + 2 ATP = carbamoyl phosphate + 2 ADP + phosphate + 2 H(+) [RHEA:18029]
Step 2 of 3: aspartate carbamoyltransferase (EC 2.1.3.2). Genes: pyrB (BIFBRE_03959, D4BPF0)
  carbamoyl phosphate + L-aspartate = N-carbamoyl-L-aspartate + phosphate + H(+) [RHEA:20013]

Sub-pathway: UMP from orotate
Step 1 of 2: orotate phosphoribosyltransferase (EC 2.4.2.10). Genes: pyrE (BIFBRE_03965, D4BPF6)
  orotidine 5'-phosphate + diphosphate = orotate + 5-phospho-alpha-D-ribose 1-diphosphate [RHEA:10380]
Step 2 of 2: orotidine-5'-phosphate decarboxylase (EC 4.1.1.23). Genes: pyrF (BIFBRE_03569, D4BNC0), pyrF (BIFBRE_03962, D4BPF3)
  orotidine 5'-phosphate + H(+) = UMP + CO2 [RHEA:11596]

Not placed at a step:
Member. Genes: pyrD (BIFBRE_03964, D4BPF5)
  (S)-dihydroorotate + A = orotate + AH2 [RHEA:18073]
